Tetracycline biosynthesis in Azospirillum sp. (strain B510)
Subsystem of Path2Models BMID000000141820, a genome-scale metabolic model of Azospirillum sp. (strain B510). It holds 1 reaction and 5 genes.
The model assigns no subsystems; reactions are grouped by the KEGG pathway of their KEGG reaction, so a group may be only a fragment of its pathway. Arrows are two-way because the pipeline did not curate directions.

- H(+) + malonyl-CoA(5-) + ADP + phosphate <=> acetyl-CoA(4-) + ATP + bicarbonate in the intracellular. Acetyl-CoA:carbon-dioxide ligase (ADP-forming) (EC 6.4.1.2), encoded by AZL_003890 or AZL_010740 or AZL_010750 or AZL_027060 or AZL_a02440. KEGG R00742.